MapMan bin: Protein modification > glycosylation > O-linked glycosylation > hydroxyproline O-linked glycosylation
Species: Oropetium thomaeum
Database: MapMan bin assignment (PLAZA 5.0)
Identifier: 18.1.2.1
Parent bin: Protein modification > glycosylation > O-linked glycosylation
Child terms with annotated genes: Protein modification > glycosylation > O-linked glycosylation > hydroxyproline O-linked glycosylation > hydroxyproline-O-arabinosyltransferase (HPAT) (4); Protein modification > glycosylation > O-linked glycosylation > hydroxyproline O-linked glycosylation > hydroxyproline-O-galactosyltransferase (HPGT) (3); Protein modification > glycosylation > O-linked glycosylation > hydroxyproline O-linked glycosylation > arabinosyltransferase (XEG113) (1); Protein modification > glycosylation > O-linked glycosylation > hydroxyproline O-linked glycosylation > arabinosyltransferase (RRA) (1); Protein modification > glycosylation > O-linked glycosylation > hydroxyproline O-linked glycosylation > hydroxyproline-O-galactosyltransferase (GALT) (7)

Protein modification > glycosylation > O-linked glycosylation > hydroxyproline O-linked glycosylation > hydroxyproline-O-arabinosyltransferase (HPAT) (4):
Ot_Chr2_g17336, Ot_Chr3_g09630, Ot_Chr5_g27820, Ot_Chr5_gn35989

Protein modification > glycosylation > O-linked glycosylation > hydroxyproline O-linked glycosylation > hydroxyproline-O-galactosyltransferase (HPGT) (3):
Ot_Chr2_g17353 Ot_Chr9_g14627 Ot_Chr9_gn39283

Protein modification > glycosylation > O-linked glycosylation > hydroxyproline O-linked glycosylation > arabinosyltransferase (XEG113) (1):
Ot_Chr4_g24555

Protein modification > glycosylation > O-linked glycosylation > hydroxyproline O-linked glycosylation > arabinosyltransferase (RRA) (1):
Ot_Chr7_g16689

Protein modification > glycosylation > O-linked glycosylation > hydroxyproline O-linked glycosylation > hydroxyproline-O-galactosyltransferase (GALT) (7):
Ot_Chr4_gn35036, Ot_Chr7_g23125, Ot_Chr7_g23123, Ot_Chr4_g07909, Ot_Chr10_g18239, Ot_Chr4_gn35494, Ot_Chr9_gn39607
